# development > unspecified;signalling > calcium;minor CHO metabolism > sugar alcohols

Organism: Chlamydomonas reinhardtii
Source: MapMan bin assignment (MapMan 3, JGI v5.5)

Genes assigned to this bin (1):
- CHLRE_03g170200v5 (uncharacterized protein)

Parent bin: development > unspecified;signalling > calcium;minor CHO metabolism
